Organism: Mus musculus (translated from human by orthology)

Regulation collected from pathway and interaction resources:
- Foxp3 (Forkhead box protein P3) regulates transcription of [this gene product] [HTRIdb; PMID 20554955]

Target: Nr2c2ap
Identifier: Q3TV70
Protein name: Nuclear receptor 2C2-associated protein